One subsystem of Path2Models BMID000000140221, a genome-scale metabolic model of Protochlamydia amoebophila (strain UWE25): 4 reactions and 5 genes.
The model assigns no subsystems; reactions are grouped by the KEGG pathway of their KEGG reaction, so a group may be only a fragment of its pathway. Arrows are two-way because the pipeline did not curate directions.

reaction | equation | compartment | EC | gene rule | PMID
L-tyrosine:2-oxoglutarate aminotransferase | 2-oxoglutarate + L-tyrosine zwitterion ⇌ 3-(4-hydroxyphenyl)pyruvate + L-glutamate | intracellular | 2.6.1.1, 2.6.1.5, 2.6.1.57, 2.6.1.9 | pc0069 or MetaCyc_GH0M_70_MONOMER | -
L-Tyrosine:oxygen oxidoreductase (deaminating) | H(+) + H2O + dioxygen + L-tyrosine zwitterion ⇌ H(+) + NH4(+) + 3-(4-hydroxyphenyl)pyruvate + hydrogen peroxide | intracellular | 1.4.3.2 | pc0069 | -
L-tyrosine:pyruvate aminotransferase | pyruvate + L-tyrosine zwitterion ⇌ 3-(4-hydroxyphenyl)pyruvate + L-alanine zwitterion | intracellular | 2.6.1.58 | pc0069 | -
R03943 | H(+) + S-adenosyl-L-homocysteine + Hordenine ⇌ S-adenosyl-L-methionine + N-methyltyraminium | intracellular | 2.1.1.- | pc1544 or pc1831 or pc1998 | -

Genes: pc0069, MetaCyc_GH0M_70_MONOMER, pc1544, pc1831, pc1998

Subsystem: Tyrosine metabolism